Organism: Phaseolus vulgaris
Source: CommonbeanCyc enzyme list, placed on PMN pathways by enzyme name (computationally predicted pathway/genome database)

Reaction steps:
1. NAD+ + NADPH <=> NADH + NADP+ (EC 1.6.1.2, 1.6.1.1, 1.6.1.3)
   no enzyme is linked to this step in the database
   follows step 3
2. NAD+ + ATP => H+ + NADP+ + ADP (EC 2.7.1, 2.7.1.23)
   enzyme: NAD kinase, encoded by Phvul.005G076600, Phvul.011G022700, Phvul.001G070700, Phvul.009G129700
   follows step 3
3. NADP+ + H2O => NAD+ + phosphate (EC 3.1.3.108; location: periplasm (sensu Gram-negative Bacteria), cytosol)
   no enzyme is linked to this step in the database
   follows step 1
4. 4 H+ [out] + NAD+ [in] + a ubiquinol <=> 5 H+ [in] + NADH [in] + a ubiquinone (EC 7.1.1.2; location: inner membrane (sensu Gram-negative Bacteria))
   enzyme: NADH:ubiquinone oxidoreductase (H+-transporting), encoded by Phvul.006G141600, Phvul.003G089802, Phvul.011G056516, Phvul.006G044500, Phvul.011G203300, Phvul.L002046, Phvul.002G187200, Phvul.011G124215, Phvul.002G286100, Phvul.005G030700, Phvul.007G274700, Phvul.009G059400, Phvul.009G090272, Phvul.002G039500, Phvul.002G050301, Phvul.011G095100, Phvul.002G090555, Phvul.007G256600, Phvul.007G019800, Phvul.002G032600, Phvul.007G023500, Phvul.001G229000, Phvul.L002937, Phvul.005G030800, Phvul.010G060700, Phvul.008G079100, Phvul.005G179400, Phvul.004G098800, Phvul.004G105700, Phvul.005G088400, Phvul.001G033900, Phvul.001G207200, Phvul.004G177400, Phvul.003G089803, Phvul.001G209700, Phvul.004G157200, Phvul.004G025200, Phvul.009G090284, Phvul.009G072400, Phvul.011G056532, Phvul.006G187900, Phvul.009G059200, Phvul.009G076900, Phvul.005G060800, Phvul.007G153700, Phvul.003G234500
   enzyme: NADH:ubiquinone oxidoreductase, encoded by Phvul.006G192400, Phvul.011G111300, Phvul.002G275600, Phvul.002G221500, Phvul.002G175300, Phvul.002G223400, Phvul.011G111200, Phvul.011G098500, Phvul.008G260300
5. NADH + ATP => H+ + NADPH + ADP (EC 2.7.1, 2.7.1.86)
   no enzyme is linked to this step in the database
   follows step 6
6. NADPH + H2O => NADH + phosphate (EC 3.1.3)
   no enzyme is linked to this step in the database
   follows step 4

Genes (59): Phvul.005G076600, Phvul.011G022700, Phvul.001G070700, Phvul.009G129700, Phvul.006G141600, Phvul.003G089802, Phvul.011G056516, Phvul.006G044500, Phvul.011G203300, Phvul.006G192400, Phvul.L002046, Phvul.002G187200, Phvul.011G111300, Phvul.002G275600, Phvul.002G221500, Phvul.011G124215, Phvul.002G286100, Phvul.005G030700, Phvul.007G274700, Phvul.009G059400, Phvul.009G090272, Phvul.002G175300, Phvul.002G223400, Phvul.002G039500, Phvul.002G050301, Phvul.011G095100, Phvul.002G090555, Phvul.007G256600, Phvul.007G019800, Phvul.011G111200, Phvul.002G032600, Phvul.011G098500, Phvul.007G023500, Phvul.001G229000, Phvul.L002937, Phvul.005G030800, Phvul.010G060700, Phvul.008G079100, Phvul.005G179400, Phvul.004G098800, Phvul.008G260300, Phvul.004G105700, Phvul.005G088400, Phvul.001G033900, Phvul.001G207200, Phvul.004G177400, Phvul.003G089803, Phvul.001G209700, Phvul.004G157200, Phvul.004G025200, Phvul.009G090284, Phvul.009G072400, Phvul.011G056532, Phvul.006G187900, Phvul.009G059200, Phvul.009G076900, Phvul.005G060800, Phvul.007G153700, Phvul.003G234500

The pathway described above is: NAD/NADH phosphorylation and dephosphorylation

Identifier: PWY-5083
Pathway class: NAD Metabolism
Linked pathways: NAD+ -> NAD de novo biosynthesis I (from aspartate)
Evidence in the reference record: computational

Summary (from the reference record of this pathway):
General Background The pyridine nucleotides coenzymes NAD and NADP are omnipresent in all living organisms and are involved in a vast amount of reactions with an enormous variety of corresponding enzymes (>17% of all classified enzymes). The majority of these enzymes exhibit absolute stereospecificity, and use the coenzymes as acceptors for a hydride ion (H-) or an equivalent thereof originating from the reaction substrate. In most cases there is a specific interaction between the enzyme and the coenzyme, causing a change in the coenzyme stereochemistry. Based on this fact the pyridine nucleotide coenzymes are sometimes referred to as "cosubstrates" [PMID 3157549]. The dynamics and regulative aspects of both phosphorylation and desphosphorylation of NAD and NADH are not well understood. Whereas the importance of e.g. NAD(H) and NADP(H) is obvious through their close involvement in energy metabolism and reductive biosynthesis, their interconversion and the role of some of the participating enzymes requires further research. About This Pathway NAD kinases are found in all organisms indicating a crucial role for this enzyme. The enzymes have been discussed in the context of maintaining a physiological balance of reactive oxygen species (ROS) generated in mitochondria [PMID 15247403], where significant changes in the NADP+/NAD+ ratio arte observed upon oxidative stress [PMID 11337409]. On the other side a novel NADH kinase has been identified in Arabidopsis which is not associated with mitochondria and related metabolic processes. This NADH kinase has been discussed in connection with an increased metabolic flexibility of nicotinamide metabolism by uncoupling NADP+ synthesis from the redox status of the corresponding pool. However, further research is required to precisely describe its physiological role in the cell [PMID 15347288]. The interconversion of NAD+ to NAD(H) can be performed by two enzymes that are included in this pathway, the NAD(P) transhydrogenase (E.C. 1.6.1.1) where another pyridine nucleotide redox carrier is the acceptor of the hydride ion [PMID 10548498], and the NADH-ubiquinone oxidoreductase (E.C. 1.6.5.3), (also referred to as complex I), which couples oxidation of NAD(H) to the reduction of ubiquinone (and vice versa) [PMID 12837548]. The hydrolysis of NADP and NADPH in plants is carried out by corresponding phosphatases in dependence on the plant developmental stages and metabolic requirements. The NADP phosphatase activity correlates with the dormancy state of Avena sativa caryopses being involved in the maintenance of steady ratios of NADP and NADPH during seed imbibition, in spite of likewise increased NAD kinase activities [PMID 10944152]. While all of the processes and reactions mentioned so far are universal, the last two enzymes in this pathway have been described only in certain eukaryotic organisms. NADH kinase has been described only in green plants and several yeast species [PMID 15347288, 642063, 642066], and NADPH phosphatase was described only in Zea mays [PMID 16658848].
